Pathway: Streptomycin biosynthesis - Thiomicrorhabdus sediminis
KEGG pathway thig00521
Organism: Thiomicrorhabdus sediminis (Prokaryotes > Bacteria > other Gammaproteobacteria > Thiomicrorhabdus)
Derived from the reference map by orthology, which does not show that the pathway is active here.
Class: Metabolism > Biosynthesis of other secondary metabolites

Streptomycin is an aminocyclitol-aminoglycoside antibiotic produced by Streptomyces griseus. Streptomycin consists of aminocyclitol (streptidine), 6-deoxyhexose (streptose), and N-methyl-L-glucosamine moieties, which are formed by independent biosynthetic pathways. All of the moieties are derived from D-glucose. The streptidine moiety is synthesized via myo-inositol, which is then oxidized at C-1 and transaminated to give scyllo-inosamine. After phosphorylation, the compound is transamidinated by arginine. The same procedure is repeated at the C-3 position. The streptose moiety is made from D-glucose via a dTDP-glucose pathway. The exact biosynthetic route for the N-methyl-L-glucosamine moiety is unknown, though the biosynthetic gene cluster have been proposed.

## dTDP-L-Rha biosynthesis, Glc-1P => dTDP-L-Rha (module M00793, complete in this genome)
Step 1: D-Glucose 1-phosphate => dTDP-glucose. dTTP + D-Glucose 1-phosphate <=> Diphosphate + dTDP-glucose (R02328, EC 2.7.7.24). Catalysed by glucose-1-phosphate thymidylyltransferase: rfbA (FE785_02365).
Step 2: dTDP-glucose => dTDP-4-oxo-6-deoxy-D-glucose. dTDP-glucose <=> dTDP-4-oxo-6-deoxy-D-glucose + H2O (R06513, EC 4.2.1.46). Catalysed by dTDP-glucose 4,6-dehydratase: rfbB (FE785_02360).
Step 3: dTDP-4-oxo-6-deoxy-D-glucose <=> dTDP-4-dehydro-beta-L-rhamnose (R06514, EC 5.1.3.13). Catalysed by dTDP-4-dehydrorhamnose 3,5-epimerase: rfbC (FE785_02350).
Step 4: dTDP-4-dehydro-beta-L-rhamnose => dTDP-L-rhamnose. dTDP-L-rhamnose + NADP+ <=> dTDP-4-dehydro-beta-L-rhamnose + NADPH + H+ (R02777, EC 1.1.1.133). Catalysed by dTDP-4-dehydrorhamnose reductase: rfbD (FE785_02355).

## Further reactions
  D-Glucose 1-phosphate <=> D-Glucose 6-phosphate (R08639, EC 5.4.2.2). Catalysed by phosphoglucomutase: FE785_10100; phosphomannomutase / phosphoglucomutase: FE785_02500.
  1D-myo-Inositol 3-phosphate => myo-Inositol. 1D-myo-Inositol 3-phosphate + H2O <=> myo-Inositol + Orthophosphate (R01187, EC 3.1.3.25). Catalysed by myo-inositol-1(or 4)-monophosphatase: FE785_02770, FE785_08090.
  D-Glucose => D-Glucose 6-phosphate. ATP + D-Glucose <=> ADP + D-Glucose 6-phosphate (R00299, EC 2.7.1.2). Catalysed by glucokinase: FE785_02225, glk (FE785_04415).

## Modules complete in this genome
  dTDP-L-Rha biosynthesis, Glc-1P => dTDP-L-Rha (M00793)
